Organism: Monilinia vaccinii-corymbosi. Proteins placed by automatic annotation (unreviewed entries).

Sub-pathway: glycerone phosphate from glycerol (oxidative route)
Step 2 of 2: glycerone kinase (EC 2.7.1.29); triokinase (EC 2.7.1.28). Genes: DSL72_009361 (A0A8A3PP51)
  dihydroxyacetone + ATP = dihydroxyacetone phosphate + ADP + H(+) [RHEA:15773]
  D-glyceraldehyde + ATP = D-glyceraldehyde 3-phosphate + ADP + H(+) [RHEA:13941]

Pathway: glycerol fermentation (polyol metabolism) in Monilinia vaccinii-corymbosi.
